D-alanine biosynthesis in Candidatus Electrothrix aarhusensis

Class: Amino-acid biosynthesis. Proteins placed by automatic annotation (unreviewed entries).

Sub-pathway: D-alanine from L-alanine
Step 1 of 1: alanine racemase (EC 5.1.1.1). Genes: H206_03160 (A0A3S3QX74)
  L-alanine = D-alanine [RHEA:20249]
